EMBL GEMs Catenovulum maritimum Q1: Central Metabolism
Organism: Catenovulum maritimum Q1
3 reactions and 4 genes.
The model file names no subsystems; reactions are grouped by the subsystem or pathway that their identifiers have in BiGG, VMH, KEGG or MetaCyc, so a group may be only a fragment of its pathway.

reaction | equation | compartment | EC | gene rule | PMID
G3PD: Glycerol-3-phosphate dehydrogenase (FAD) | FAD + Glycerol 3-phosphate → Dihydroxyacetone phosphate + FADH2 | cytosol | 1.1.99.5 | WP_048692136.1 | -
IBTMr: Isobutyryl-CoA mutase | Butanoyl-CoA ⇌ Isobutyryl-CoA | cytosol | 5.4.99.13 | - | -
INS2D: Inositol 2-dehydrogenase | Myo-Inositol + NAD+ → H+ + NADH + 2-Inosose | cytosol | 1.1.1.18 | WP_048691409.1 or WP_048692955.1 or WP_048693201.1 | -

Genes: WP_048692136.1, WP_048691409.1, WP_048692955.1, WP_048693201.1